A KEGG organism pathway
Organism: Alteromonas ulvae (Prokaryotes > Bacteria > other Gammaproteobacteria > Alteromonas)
The steps and any description are KEGG's general ones. This genome's genes are matched to them by orthology.
Only part of this genome's gene assignments is listed here.

[Reaction sequence 1]
(1) Phosphoenolpyruvate + D-Erythrose 4-phosphate => 2-Dehydro-3-deoxy-D-arabino-heptonate 7-phosphate. Phosphoenolpyruvate + D-Erythrose 4-phosphate + H2O <=> 2-Dehydro-3-deoxy-D-arabino-heptonate 7-phosphate + Orthophosphate (R01826, EC 2.5.1.54). Catalysed by 3-deoxy-7-phosphoheptulonate synthase: ACOJR9_06115, ACOJR9_06660.
(2) 2-Dehydro-3-deoxy-D-arabino-heptonate 7-phosphate => 3-Dehydroquinate. 2-Dehydro-3-deoxy-D-arabino-heptonate 7-phosphate <=> 3-Dehydroquinate + Orthophosphate (R03083, EC 4.2.3.4). Catalysed by 3-dehydroquinate synthase: aroB (ACOJR9_02060).
(3) 3-Dehydroquinate <=> 3-Dehydroshikimate. 3-Dehydroquinate <=> 3-Dehydroshikimate + H2O (R03084, EC 4.2.1.10). Catalysed by 3-dehydroquinate dehydratase II: aroQ (ACOJR9_18060).
(4) 3-Dehydroshikimate <=> Shikimate. Shikimate + NADP+ <=> 3-Dehydroshikimate + NADPH + H+ (R02413, EC 1.1.1.25). Catalysed by shikimate dehydrogenase: aroE (ACOJR9_00235).
(5) Shikimate => Shikimate 3-phosphate. ATP + Shikimate <=> ADP + Shikimate 3-phosphate (R02412, EC 2.7.1.71). Catalysed by shikimate kinase: aroK (ACOJR9_02065).
(6) Shikimate 3-phosphate <=> 5-O-(1-Carboxyvinyl)-3-phosphoshikimate. Phosphoenolpyruvate + Shikimate 3-phosphate <=> Orthophosphate + 5-O-(1-Carboxyvinyl)-3-phosphoshikimate (R03460, EC 2.5.1.19). Catalysed by 3-phosphoshikimate 1-carboxyvinyltransferase: aroA (ACOJR9_10195).
(7) 5-O-(1-Carboxyvinyl)-3-phosphoshikimate => Chorismate. 5-O-(1-Carboxyvinyl)-3-phosphoshikimate <=> Chorismate + Orthophosphate (R01714, EC 4.2.3.5). Catalysed by chorismate synthase: aroC (ACOJR9_05710).

[Reaction sequence 2]
(1) Chorismate => Anthranilate. Chorismate + Ammonia <=> Anthranilate + Pyruvate + H2O (R00985, EC 4.1.3.27). Catalysed by anthranilate synthase component I: ACOJR9_06960; anthranilate synthase component II: ACOJR9_02020, ACOJR9_06955. Alternatively: Chorismate + L-Glutamine <=> Anthranilate + Pyruvate + L-Glutamate (R00986, EC 4.1.3.27). Catalysed by anthranilate synthase component I: ACOJR9_06960; anthranilate synthase component II: ACOJR9_02020, ACOJR9_06955.
(2) Anthranilate <=> N-(5-Phospho-D-ribosyl)anthranilate. N-(5-Phospho-D-ribosyl)anthranilate + Diphosphate <=> Anthranilate + 5-Phospho-alpha-D-ribose 1-diphosphate (R01073, EC 2.4.2.18). Catalysed by anthranilate phosphoribosyltransferase: trpD (ACOJR9_06950).
(3) N-(5-Phospho-D-ribosyl)anthranilate <=> 1-(2-Carboxyphenylamino)-1-deoxy-D-ribulose 5-phosphate (R03509, EC 5.3.1.24). Catalysed by indole-3-glycerol phosphate synthase / phosphoribosylanthranilate isomerase: trpCF (ACOJR9_06945).
(4) 1-(2-Carboxyphenylamino)-1-deoxy-D-ribulose 5-phosphate <=> Indoleglycerol phosphate. 1-(2-Carboxyphenylamino)-1-deoxy-D-ribulose 5-phosphate <=> Indoleglycerol phosphate + CO2 + H2O (R03508, EC 4.1.1.48). Catalysed by indole-3-glycerol phosphate synthase / phosphoribosylanthranilate isomerase: trpCF.
(5) Indoleglycerol phosphate <=> L-Tryptophan. L-Serine + Indoleglycerol phosphate <=> L-Tryptophan + D-Glyceraldehyde 3-phosphate + H2O (R02722, EC 4.2.1.20). Catalysed by tryptophan synthase alpha chain: trpA (ACOJR9_06935); tryptophan synthase beta chain: trpB (ACOJR9_06940).

[Reaction sequence 3]
(1) Chorismate <=> Prephenate (R01715, EC 5.4.99.5). Catalysed by chorismate mutase / prephenate dehydratase: pheA (ACOJR9_06125); chorismate mutase / prephenate dehydrogenase: tyrA (ACOJR9_06120).
(2) Prephenate => Phenylpyruvate. Prephenate <=> Phenylpyruvate + H2O + CO2 (R01373, EC 4.2.1.51). Catalysed by chorismate mutase / prephenate dehydratase: pheA.
(3) Phenylpyruvate <=> L-Phenylalanine. L-Phenylalanine + 2-Oxoglutarate <=> Phenylpyruvate + L-Glutamate (R00694, EC 2.6.1.1, 2.6.1.9). Catalysed by aspartate aminotransferase: ACOJR9_08930; histidinol-phosphate aminotransferase: hisC (ACOJR9_12485), ACOJR9_15710.

[Reaction sequence 4]
(1) Chorismate <=> Prephenate. Reaction R01715 (pheA, tyrA), as in step 1 of reaction sequence 3.
(2) Prephenate <=> 3-(4-Hydroxyphenyl)pyruvate. Prephenate + NAD+ <=> 3-(4-Hydroxyphenyl)pyruvate + CO2 + NADH + H+ (R01728, EC 1.3.1.12). Catalysed by chorismate mutase / prephenate dehydrogenase: tyrA.
(3) 3-(4-Hydroxyphenyl)pyruvate <=> L-Tyrosine. L-Tyrosine + 2-Oxoglutarate <=> 3-(4-Hydroxyphenyl)pyruvate + L-Glutamate (R00734, EC 2.6.1.1, 2.6.1.9). Catalysed by aspartate aminotransferase: ACOJR9_08930; histidinol-phosphate aminotransferase: hisC, ACOJR9_15710.

[Further reactions]
  L-Arogenate => L-Phenylalanine. L-Arogenate <=> L-Phenylalanine + H2O + CO2 (R00691, EC 4.2.1.51). Catalysed by chorismate mutase / prephenate dehydratase: pheA.
  Indoleglycerol phosphate <=> Indole. Indoleglycerol phosphate <=> Indole + D-Glyceraldehyde 3-phosphate (R02340, EC 4.2.1.20). Catalysed by tryptophan synthase alpha chain: trpA; tryptophan synthase beta chain: trpB.
  Indole => L-Tryptophan. L-Serine + Indole <=> L-Tryptophan + H2O (R00674, EC 4.2.1.20). Catalysed by tryptophan synthase alpha chain: trpA; tryptophan synthase beta chain: trpB.
  L-Phenylalanine => L-Tyrosine. Tetrahydrobiopterin + L-Phenylalanine + Oxygen <=> Dihydrobiopterin + L-Tyrosine + H2O (R01795, EC 1.14.16.1). Catalysed by phenylalanine-4-hydroxylase: phhA (ACOJR9_05415).

The pathway described above: Phenylalanine, tyrosine and tryptophan biosynthesis - Alteromonas ulvae
KEGG pathway auv00400
Class: Metabolism > Amino acid metabolism

[Modules complete in this genome]
  Shikimate pathway, phosphoenolpyruvate + erythrose-4P => chorismate (M00022)
  Tryptophan biosynthesis, chorismate => tryptophan (M00023)
